A KEGG organism pathway
Organism: Pseudopelagicola sp. nBUS_20
The steps and any description are KEGG's general ones. This genome's genes are matched to them by orthology.
Only part of this genome's gene assignments is listed here.

Reactions
* GTP => 2,5-Diamino-6-(5-phospho-D-ribosylamino)pyrimidin-4(3H)-one. GTP + 4 H2O <=> Formate + 2,5-Diamino-6-(5-phospho-D-ribosylamino)pyrimidin-4(3H)-one + 2 Orthophosphate (R00425, EC 3.5.4.25). Catalysed by 3,4-dihydroxy 2-butanone 4-phosphate synthase / GTP cyclohydrolase II: ribB (ACMAZE_06315).
* D-Ribulose 5-phosphate => L-3,4-Dihydroxybutan-2-one 4-phosphate. D-Ribulose 5-phosphate <=> L-3,4-Dihydroxybutan-2-one 4-phosphate + Formate (R07281, EC 4.1.99.12). Catalysed by 3,4-dihydroxy 2-butanone 4-phosphate synthase / GTP cyclohydrolase II: ribB.

This pathway is Riboflavin metabolism - Pseudopelagicola sp. nBUS_20.
KEGG pathway psnu00740
Class: Metabolism > Metabolism of cofactors and vitamins
